Peptidyl-diphthamide biosynthesis in Rhinopomastus cyanomelas

Class: Protein modification. Proteins placed by automatic annotation (unreviewed entries).

Member: diphthine--ammonia ligase (EC 6.3.1.14). Genes: Dph6 (RHICYA_R09518, A0A7L1NJM3)
  diphthine-[translation elongation factor 2] + NH4(+) + ATP = diphthamide-[translation elongation factor 2] + AMP + diphosphate + H(+) [RHEA:19753]
Member: 2-(3-amino-3-carboxypropyl)histidine synthase (EC 2.5.1.108). Genes: Dph1 (RHICYA_R06118, A0A7L1NAK4)
  L-histidyl-[translation elongation factor 2] + S-adenosyl-L-methionine = 2-[(3S)-amino-3-carboxypropyl]-L-histidyl-[translation elongation factor 2] + S-methyl-5'-thioadenosine + H(+) [RHEA:36783]
Member: diphthine methyl ester synthase (EC 2.1.1.314). Genes: Dph5 (RHICYA_R09645, A0A7L1NJZ7)
  2-[(3S)-amino-3-carboxypropyl]-L-histidyl-[translation elongation factor 2] + 4 S-adenosyl-L-methionine = diphthine methyl ester-[translation elongation factor 2] + 4 S-adenosyl-L-homocysteine + 3 H(+) [RHEA:42652]
Other members. Genes: Dph2 (RHICYA_R09635, A0A7L1P0J8)
